One subsystem of AGORA2 Prevotella denticola CRIS 18C A, a genome-scale metabolic model of Prevotella denticola CRIS 18C A, version 2.01: 8 reactions and 12 genes.
Reactions are grouped by the subsystem they have in other AGORA2 strains.

reaction | equation | compartment | EC | gene rule | PMID
4-imidazolone-5-propanoate:oxygen oxidoreductase | Hydrogen peroxide + Hydantoin-5-propionate <=> 4-Imidazolone-5-propanoate + Water + O2 | cytoplasm | - | WP_004352115.1 | -
Imidazolonepropionase | 4-Imidazolone-5-propanoate + Water => N-Formimidoyl-L-glutamate + proton | cytoplasm | 3.5.2.7 | WP_004352186.1 or HMPREF9303_RS02720 | -
formimidoylglutamase | N-Formimidoyl-L-glutamate + Water + proton => Formamide + L-glutamate | cytoplasm | 3.5.3.8 | HMPREF9303_RS07950 or HMPREF9303_RS00865 | -
Histidinol-phosphate aminotransferase (EC 2.6.1.9) | 2-Oxoglutarate + L-Histidinol phosphate <=> L-glutamate + 3-(Imidazol-4-yl)-2-oxopropyl phosphate | cytoplasm | 2.6.1.9 | 944557.3.877_9.peg | -
Nforglu[c] amidohydrolase | Water + N-Formyl-L-glutamate <=> Formate + L-glutamate | cytoplasm | 3.5.1.68 | HMPREF9303_RS11660 | -
N-Formyl-L-aspartate amidohydrolase | Water + N-Formyl-L-aspartate <=> L-aspartate + Formate | cytoplasm | - | HMPREF9303_RS10500 | -
Histidase | L-histidine => Ammonium + Urocanate | cytoplasm | 4.3.1.3 | hutH or HMPREF9303_RS02725 | -
Urocanase | Water + Urocanate => 4-Imidazolone-5-propanoate | cytoplasm | 4.2.1.49 | WP_004352184.1 or HMPREF9303_RS02730 | -

Subsystem: Histidine metabolism